S-adenosylmethioninamine biosynthesis in Duganella flavida

Class: Amine and polyamine biosynthesis. Proteins placed by automatic annotation (unreviewed entries).

Sub-pathway: S-adenosylmethioninamine from S-adenosyl-L-methionine
Step 1 of 1: adenosylmethionine decarboxylase (EC 4.1.1.50). Genes: speD (GTP46_09755, A0A6L8K9M4)
  S-adenosyl-L-methionine + H(+) = S-adenosyl 3-(methylsulfanyl)propylamine + CO2 [RHEA:15981]
